Organism: Rattus norvegicus (translated from human by orthology)

Regulation collected from pathway and interaction resources:
1. Tp53 (Cellular tumor antigen p53) activates [this gene product] [BioGRID, HINT, HPRD, SPIKE, Wang; PMID 11511362, 12851404, 12067065, 19118006, 16713569]
2. A6IUK8 activates [this gene product] [SPIKE; PMID 16044147]
3. A0A0G2JSI8 regulates transcription of [this gene product] [HTRIdb; PMID 20610535]
4. A0A8I6AMA1 represses transcription of [this gene product] [TRRUST, DoRothEA confidence D; PMID 17495526]
5. Foxp3 regulates transcription of [this gene product] [HTRIdb; PMID 20554955]
6. Myc (Myc proto-oncogene protein) represses transcription of [this gene product] [ExTRI, NTNU.Curated; PMID 21219856]
7. Tp53 (Cellular tumor antigen p53) induces transcription of [this gene product] [DoRothEA-reviews, RegNetwork, TFactS, TRED, DoRothEA confidence A; PMID 18431400]

Target: A6JFS6
Identifier: A6JFS6